AGORA2 Coprococcus comes ERR1022354: Plant polysaccharide degradation
Organism: Coprococcus comes ERR1022354
9 reactions and 7 genes.

1. arabinotriose arabinosidase (ARABASE3e), EC 3.2.1.55
   Arabinotriose + 2 Water → 3 L-arabinose  (extracellular space)
   Genes: ERR1022354.contigs.RAST.CDS.2100
   MetaNetX MNXR80461

2. Beta-2-1 fructan degradation, extracellular (KESTOASEe), EC 3.2.1.65
   2 Water + Kestose (2 fru, 1 glc inulin-type fructo-oligosaccharide) → 2 D-Fructose + D-glucose  (extracellular space)

3. Beta-2-1 fructan degradation, extracellular (KESTOPTASEe), EC 3.2.1.65
   4 Water + Kestopentaose (4 fru, 1 glc inulin-type fructo-oligosaccharide) → 4 D-Fructose + D-glucose  (extracellular space)

4. Beta-2-1 fructan degradation, extracellular (KESTOTTRASEe), EC 3.2.1.65
   3 Water + Kestotetraose (3 fru, 1 glc inulin-type fructo-oligosaccharide) → 3 D-Fructose + D-glucose  (extracellular space)

5. a-galactosidase (stachyose) (STYSGH), EC 3.2.1.22
   Water + Stachyose ⇌ D-Galactose + Raffinose  (cytosol)
   Genes: ERR1022354.contigs.RAST.CDS.1522 or ERR1022354.contigs.RAST.CDS.261 or ERR1022354.contigs.RAST.CDS.109
   MetaNetX MNXR35877

6. Raffinose galactohydrolase (RAFGH), EC 3.2.1.22
   Water + Raffinose → D-Galactose + Sucrose  (cytosol)
   Genes: ERR1022354.contigs.RAST.CDS.109 or ERR1022354.contigs.RAST.CDS.1522 or ERR1022354.contigs.RAST.CDS.261
   MetaNetX MNXR32322

7. sucrose hydrolyzing enzyme (SUCR), EC 3.2.1.26
   Water + Sucrose → D-Fructose + D-glucose  (cytosol)
   Genes: ERR1022354.contigs.RAST.CDS.180 or ERR1022354.contigs.RAST.CDS.2175
   MetaNetX MNXR93687

8. raffinose hydrolyzing enzyme (RAFH), EC 3.2.1.26
   Water + Raffinose → D-Fructose + Melibiose  (cytosol)
   Genes: ERR1022354.contigs.RAST.CDS.189
   MetaNetX MNXR84097

9. a-galactosidase (melibiose) (GALS3), EC 3.2.1.22
   Water + Melibiose → D-Galactose + D-glucose  (cytosol)
   Genes: ERR1022354.contigs.RAST.CDS.261 or ERR1022354.contigs.RAST.CDS.1522 or ERR1022354.contigs.RAST.CDS.109
   MetaNetX MNXR93706